MapMan bin: RNA biosynthesis > DNA-dependent RNA polymerase (Pol) complexes > Pol I-V shared regulatory components > subunit 7
Species: Actinidia chinensis
Database: MapMan bin assignment (PLAZA 5.0)
Identifier: 15.1.6.5
Parent bin: RNA biosynthesis > DNA-dependent RNA polymerase (Pol) complexes > Pol I-V shared regulatory components

Genes assigned to this bin (4):
- Actinidia04482
- Actinidia08293
- Actinidia23914
- Actinidia40090
